# Pyruvate Decarboxylation to Acetyl-CoA (PW315428)

Organism: Megasphaera elsdenii DSM 20460
Category: Metabolic
Propagated by homology from PW002083

## Summary
The multi-enzyme complex catalyze three reactions that constitute a cycle, which is an essential source of acetyl-CoA. Pyruvate dehydrogenase E1 and dihydrolipoyllysine-residue acetyltransferase catalyzes pyruvic acid to acetyl-CoA and CO2. Acetyl-CoA is required for the TCA cycle. Lipoamide dehydrogenase reduces NAD+ to NADH.

## Reactions among these elements
1. Pyruvic acid + a [pyruvate dehydrogenase E2 protein] N6-lipoyl-L-lysine + Hydrogen Ion => a [pyruvate dehydrogenase E2 protein] N6-S-acetyldihydrolipoyl-L-lysine + Carbon dioxide; catalyst: pyruvate dehydrogenase
2. NAD + Coenzyme A + Pyruvic acid => Acetyl-CoA + Carbon dioxide + NADH

## Compounds and other labels in the diagram
a [pyruvate dehydrogenase E2 protein] N6-dihydrolipoyl-L-lysine; a [pyruvate dehydrogenase E2 protein] N6-lipoyl-L-lysine; a [pyruvate dehydrogenase E2 protein] N6-S-acetyldihydrolipoyl-L-lysine; Acetyl-CoA; Carbon dioxide; Coenzyme A; Hydrogen Ion; NAD; NADH; Pyruvic acid